Glycerolipid metabolism - Candidatus Planktophila limnetica
KEGG pathway plim00561
Organism: Candidatus Planktophila limnetica (Prokaryotes > Bacteria > Actinomycetota > Planktophila)
Derived from the reference map by orthology, which does not show that the pathway is active here.
Class: Metabolism > Lipid metabolism

Reactions:
1-Acyl-sn-glycerol 3-phosphate => Phosphatidate. Phosphatidate + CoA <=> 1-Acyl-sn-glycerol 3-phosphate + Acyl-CoA (R02241, EC 2.3.1.51). Catalysed by 1-acyl-sn-glycerol-3-phosphate acyltransferase: PHILAsVB114_02855.
Glycerol => sn-Glycerol 3-phosphate. ATP + Glycerol <=> ADP + sn-Glycerol 3-phosphate (R00847, EC 2.7.1.30). Catalysed by glycerol kinase: PHILAsVB114_05315, PHILAsVB114_04655.
1,2-Diacyl-sn-glycerol => Phosphatidate. ATP + 1,2-Diacyl-sn-glycerol <=> ADP + Phosphatidate (R02240, EC 2.7.1.107). Catalysed by diacylglycerol kinase (ATP): PHILAsVB114_03525.
Glycerone => Glycerone phosphate. Phosphoenolpyruvate + Glycerone <=> Pyruvate + Glycerone phosphate (R01012, EC 2.7.1.121). Catalysed by phosphoenolpyruvate---glycerone phosphotransferase subunit DhaK: PHILAsVB114_00150; phosphoenolpyruvate---glycerone phosphotransferase subunit DhaL: PHILAsVB114_00145.
D-Glyceraldehyde <=> D-Glycerate. D-Glyceraldehyde + NAD+ + H2O <=> D-Glycerate + NADH + H+ (R01752, EC 1.2.1.3). Catalysed by aldehyde dehydrogenase (NAD+): PHILAsVB114_01615.
Glycerol <=> D-Glyceraldehyde. Glycerol + NADP+ <=> D-Glyceraldehyde + NADPH + H+ (R01041, EC 1.1.1.2). Catalysed by alcohol dehydrogenase (NADP+): PHILAsVB114_03415.
